Asparagine biosynthesis in Arcticibacterium luteifluviistationis SM1504T

Genome GCF_003258705.1 (Bacteroidota); 1 of 2 orthologous groups present.

- AsnB, Asparagine synthetase B (glutamine-hydrolyzing) (COG0367; EC 6.3.5.4): DJ013_RS13935 (WP_162628183.1, 600 aa)
  L-aspartate + L-glutamine + ATP + H2O = L-asparagine + L-glutamate + AMP + diphosphate + H(+)
Not found in this genome: AsnA (COG2502)
